Peptidoglycan biosynthesis in Desulfosporosinus orientis DSM 765

Class: Cell wall biogenesis. Proteins placed by automatic annotation (unreviewed entries).

Member: D-alanine--D-alanine ligase (EC 6.3.2.4). Genes: ddl (Desor_3197, G7W960)
  2 D-alanine + ATP = D-alanyl-D-alanine + ADP + phosphate + H(+) [RHEA:11224]
Member: UDP-N-acetylmuramate dehydrogenase (EC 1.3.1.98). Genes: murB (Desor_4816, G7WHC7)
  UDP-N-acetyl-alpha-D-muramate + NADP(+) = UDP-N-acetyl-3-O-(1-carboxyvinyl)-alpha-D-glucosamine + NADPH + H(+) [RHEA:12248]
Member: glutamate racemase (EC 5.1.1.3). Genes: murI (Desor_5279, G7W9U3)
  L-glutamate = D-glutamate [RHEA:12813]
Member: UDP-N-acetylmuramoyl-L-alanine--D-glutamate ligase (EC 6.3.2.9). Genes: murD (Desor_4820, G7WHD1)
  UDP-N-acetyl-alpha-D-muramoyl-L-alanine + D-glutamate + ATP = UDP-N-acetyl-alpha-D-muramoyl-L-alanyl-D-glutamate + ADP + phosphate + H(+) [RHEA:16429]
Member: UDP-N-acetylglucosamine 1-carboxyvinyltransferase (EC 2.5.1.7). Genes: murA (Desor_4815, G7WHC6), murA (Desor_5516, G7WHG9)
  phosphoenolpyruvate + UDP-N-acetyl-alpha-D-glucosamine = UDP-N-acetyl-3-O-(1-carboxyvinyl)-alpha-D-glucosamine + phosphate [RHEA:18681]
Member: UDP-N-acetylmuramate--L-alanine ligase (EC 6.3.2.8). Genes: murC (Desor_0301, G7WA21)
  UDP-N-acetyl-alpha-D-muramate + L-alanine + ATP = UDP-N-acetyl-alpha-D-muramoyl-L-alanine + ADP + phosphate + H(+) [RHEA:23372]
Member: UDP-N-acetylmuramoyl-L-alanyl-D-glutamate--2,6-diaminopimelate ligase (EC 6.3.2.13). Genes: murE (Desor_4824, G7WHD5)
  UDP-N-acetyl-alpha-D-muramoyl-L-alanyl-D-glutamate + meso-2,6-diaminopimelate + ATP = UDP-N-acetyl-alpha-D-muramoyl-L-alanyl-gamma-D-glutamyl-meso-2,6-diaminopimelate + ADP + phosphate + H(+) [RHEA:23676]
Member: peptidoglycan glycosyltransferase (EC 2.4.99.28). Genes: rodA (Desor_5206, G7W782), Desor_0160 (G7W7G7), Desor_2267 (G7WB83), Desor_2410 (G7WFA2)
  [GlcNAc-(1->4)-Mur2Ac(oyl-L-Ala-gamma-D-Glu-L-Lys-D-Ala-D-Ala)](n)-di-trans,octa-cis-undecaprenyl diphosphate + beta-D-GlcNAc-(1->4)-Mur2Ac(oyl-L-Ala-gamma-D-Glu-L-Lys-D-Ala-D-Ala)-di-trans,octa-cis-undecaprenyl diphosphate = [GlcNAc-(1->4)-Mur2Ac(oyl-L-Ala-gamma-D-Glu-L-Lys-D-Ala-D-Ala)](n+1)-di-trans,octa-cis-undecaprenyl diphosphate + di-trans,octa-cis-undecaprenyl diphosphate + H(+) [RHEA:23708]
Member: UDP-N-acetylmuramoyl-tripeptide--D-alanyl-D-alanine ligase (EC 6.3.2.10). Genes: murF (Desor_4823, G7WHD4)
  D-alanyl-D-alanine + UDP-N-acetyl-alpha-D-muramoyl-L-alanyl-gamma-D-glutamyl-meso-2,6-diaminopimelate + ATP = UDP-N-acetyl-alpha-D-muramoyl-L-alanyl-gamma-D-glutamyl-meso-2,6-diaminopimeloyl-D-alanyl-D-alanine + ADP + phosphate + H(+) [RHEA:28374]
Member: phospho-N-acetylmuramoyl-pentapeptide-transferase (EC 2.7.8.13). Genes: mraY (Desor_4822, G7WHD3)
  UDP-N-acetyl-alpha-D-muramoyl-L-alanyl-gamma-D-glutamyl-meso-2,6-diaminopimeloyl-D-alanyl-D-alanine + di-trans,octa-cis-undecaprenyl phosphate = di-trans,octa-cis-undecaprenyl diphospho-N-acetyl-alpha-D-muramoyl-L-alanyl-D-glutamyl-meso-2,6-diaminopimeloyl-D-alanyl-D-alanine + UMP [RHEA:28386]
Member: undecaprenyldiphospho-muramoylpentapeptide beta-N-acetylglucosaminyltransferase (EC 2.4.1.227). Genes: murG (Desor_4818, G7WHC9)
  di-trans,octa-cis-undecaprenyl diphospho-N-acetyl-alpha-D-muramoyl-L-alanyl-D-glutamyl-meso-2,6-diaminopimeloyl-D-alanyl-D-alanine + UDP-N-acetyl-alpha-D-glucosamine = di-trans,octa-cis-undecaprenyl diphospho-[N-acetyl-alpha-D-glucosaminyl-(1->4)]-N-acetyl-alpha-D-muramoyl-L-alanyl-D-glutamyl-meso-2,6-diaminopimeloyl-D-alanyl-D-alanine + UDP + H(+) [RHEA:31227]
Member: lipid II isoglutaminyl synthase (glutamine-hydrolyzing) (EC 6.3.5.13); glutaminase (EC 3.5.1.2). Genes: gatD (Desor_0525, G7WA89)
  beta-D-GlcNAc-(1->4)-Mur2Ac(oyl-L-Ala-gamma-D-Glu-L-Lys-D-Ala-D-Ala)-di-trans,octa-cis-undecaprenyl diphosphate + L-glutamine + ATP + H2O = beta-D-GlcNAc-(1->4)-Mur2Ac(oyl-L-Ala-D-isoglutaminyl-L-Lys-D-Ala-D-Ala)-di-trans,octa-cis-undecaprenyl diphosphate + L-glutamate + ADP + phosphate + H(+) [RHEA:57928]
  L-glutamine + H2O = L-glutamate + NH4(+) [RHEA:15889]
Member: lipid II isoglutaminyl synthase (glutamine-hydrolyzing) (EC 6.3.5.13). Genes: murT (Desor_0524, G7WA88)
  beta-D-GlcNAc-(1->4)-Mur2Ac(oyl-L-Ala-gamma-D-Glu-L-Lys-D-Ala-D-Ala)-di-trans,octa-cis-undecaprenyl diphosphate + L-glutamine + ATP + H2O = beta-D-GlcNAc-(1->4)-Mur2Ac(oyl-L-Ala-D-isoglutaminyl-L-Lys-D-Ala-D-Ala)-di-trans,octa-cis-undecaprenyl diphosphate + L-glutamate + ADP + phosphate + H(+) [RHEA:57928]
  beta-D-GlcNAc-(1->4)-Mur2Ac(oyl-L-Ala-gamma-D-O-P-Glu-L-Lys-D-Ala-D-Ala)-di-trans,octa-cis-undecaprenyl diphosphate + NH4(+) = beta-D-GlcNAc-(1->4)-Mur2Ac(oyl-L-Ala-D-isoglutaminyl-L-Lys-D-Ala-D-Ala)-di-trans,octa-cis-undecaprenyl diphosphate + phosphate + H(+) [RHEA:57932]
  beta-D-GlcNAc-(1->4)-Mur2Ac(oyl-L-Ala-gamma-D-Glu-L-Lys-D-Ala-D-Ala)-di-trans,octa-cis-undecaprenyl diphosphate + ATP = beta-D-GlcNAc-(1->4)-Mur2Ac(oyl-L-Ala-gamma-D-O-P-Glu-L-Lys-D-Ala-D-Ala)-di-trans,octa-cis-undecaprenyl diphosphate + ADP [RHEA:59488]
Other members. Genes: Desor_0050 (G7W7D7), Desor_1070 (G7W898), amj (Desor_2159, G7W8Q3), Desor_3211 (G7W974), Desor_3819 (G7W9E1), amj (Desor_0490, G7WA54), Desor_0790 (G7WAC4), Desor_4616 (G7WC46), murJ (Desor_5030, G7WJI6)
